# DUSP22
Organism: Homo sapiens
Modification: phosphorylation
Evidence: text mining, prediction, high-throughput screens or automatic expansion of pathway diagrams; not curated as such by hand; the effect may be indirect
Protein name: Dual specificity protein phosphatase 22

Proteins and sites reported downstream:
MAPT: Thr548 [REACH; PMID 34654479]